Organism: Miscanthus sinensis
Source: MapMan bin assignment (PLAZA 5.0)

PH-sensor protein (2):
Misin05G366400 Misin06G338700

Xanthophyll cycle (4):
Misin12G051100, Misin11G101400, Misin11G039500, Misin12G097900

Regulatory protein (4):
Misin01G118800, Misin13G017800, Misin13G017500, Misin02G106700

Regulatory protein (4):
Misin01G516500, Misin01G516700, Misin02G509400, Misin02G509500

Regulatory protein (2):
Misin12G027300, Misin02G333300

MapMan bin: Photosynthesis > photophosphorylation > photosystem II > photosynthetic acclimation > non-photochemical quenching (NPQ) > qE/qZ-type quenching
Identifier: 1.1.1.5.3.1
Parent bin: Photosynthesis > photophosphorylation > photosystem II > photosynthetic acclimation > non-photochemical quenching (NPQ)
Child terms with annotated genes: Photosynthesis > photophosphorylation > photosystem II > photosynthetic acclimation > non-photochemical quenching (NPQ) > qE/qZ-type quenching > pH-sensor protein (PsbS) (2); Photosynthesis > photophosphorylation > photosystem II > photosynthetic acclimation > non-photochemical quenching (NPQ) > qE/qZ-type quenching > xanthophyll cycle (4); Photosynthesis > photophosphorylation > photosystem II > photosynthetic acclimation > non-photochemical quenching (NPQ) > qE/qZ-type quenching > regulatory protein (FLAP1) (4); Photosynthesis > photophosphorylation > photosystem II > photosynthetic acclimation > non-photochemical quenching (NPQ) > qE/qZ-type quenching > regulatory protein (DLDG1) (4); Photosynthesis > photophosphorylation > photosystem II > photosynthetic acclimation > non-photochemical quenching (NPQ) > qE/qZ-type quenching > regulatory protein (YCF10) (2)
